A KEGG organism pathway
Organism: Phytophthora infestans (Eukaryotes > Protists > Stramenopiles > Oomycetes)
The steps and any description are KEGG's general ones. This genome's genes are matched to them by orthology.

## Genes
PITG_10068: polycomb-like protein [K11430; EC 2.1.1.356]
PITG_18623: polycomb protein, putative [K11462]
PITG_05508: polycomb protein, putative [K11463]
PITG_11169: histone-binding protein RBBP7 [K10752]
PITG_11170: histone-binding protein RBBP4 [K10752]
PITG_00983: UDP-N-acetylglucosamine-peptide N-acetylglucosaminyltransferase 110 kDa subunit, putative [K09667; EC 2.4.1.255]
PITG_10344: UDP-N-acetylglucosamine-peptide N-acetylglucosaminyltransferase [K09667; EC 2.4.1.255]
PITG_17928: UDP-N-acetylglucosamine-peptide N-acetylglucosaminyltransferase, putative [K09667; EC 2.4.1.255]
PITG_17982: hypothetical protein [K09667; EC 2.4.1.255]
PITG_13276: hypothetical protein [K10695; EC 2.3.2.27]
PITG_00505: ubiquitin-conjugating enzyme E2, putative [K06689; EC 2.3.2.23]
PITG_18359: ubiquitin-specific protease, putative [K11844; EC 3.4.19.12]
PITG_01260: S-phase kinase-associated protein 1A [K03094]
PITG_15216: S-phase kinase-associated protein 1A [K03094]
PITG_11273: ubiquitin-specific protease, putative [K11838; EC 3.4.19.12]
PITG_11242: hypothetical protein [K11488]
PITG_16223: hypothetical protein [K11488]
PITG_02745: casein kinase II subunit beta [K03115]
PITG_06679: casein kinase II subunit beta [K03115]
PITG_05642: WD domain-containing protein, putative [K11805]
PITG_11057: hypothetical protein [K14827]
PITG_06355: hypothetical protein [K04498; EC 2.3.1.48]
PITG_07302: histone acetyltransferase, putative [K04498; EC 2.3.1.48]
PITG_08587: histone acetyltransferase, putative [K04498; EC 2.3.1.48]
PITG_18027: histone acetyltransferase, putative [K04498; EC 2.3.1.48]
PITG_20195: transcription factor Dp-1 [K04683]
PITG_00053: WD domain-containing protein [K14963]
PITG_01897: histone deacetylase, putative [K06067; EC 3.5.1.98]
PITG_01911: histone deacetylase, putative [K06067; EC 3.5.1.98]
PITG_04499: histone deacetylase, putative [K06067; EC 3.5.1.98]
PITG_21309: histone deacetylase, putative [K06067; EC 3.5.1.98]

The pathway described above: Polycomb repressive complex - Phytophthora infestans
KEGG pathway pif03083
Class: Genetic Information Processing > Chromosome
